# Protein modification > targeting peptide maturation > plastid > carboxy-terminal processing peptidase (CtpA)

Organism: Oryza sativa ssp. japonica
Source: MapMan bin assignment (PLAZA 5.0)

Genes assigned to this bin (2):
- LOC4327866 (carboxyl-terminal-processing peptidase 1, chloroplastic)
- LOC4340883 (carboxyl-terminal-processing peptidase 3, chloroplastic)

Identifier: 18.11.3.3
Parent bin: Protein modification > targeting peptide maturation > plastid
